A KEGG organism pathway
Organism: Eutrema salsugineum (saltwater cress) (Eukaryotes > Plants > Eudicots > Mustard family)
Projected from a reference pathway through KEGG orthologs, so not all of it need apply to this organism.

Reaction sequence 1:
Step 1: Pyruvate + Thiamin diphosphate => 2-(alpha-Hydroxyethyl)thiamine diphosphate. Pyruvate + Thiamin diphosphate <=> 2-(alpha-Hydroxyethyl)thiamine diphosphate + CO2 (R00014, EC 1.2.4.1). Catalysed by pyruvate dehydrogenase E1 component subunit alpha: EUTSA_v10007695mg, EUTSA_v10007846mg, EUTSA_v10018680mg, EUTSA_v10023514mg; pyruvate dehydrogenase E1 component subunit beta: EUTSA_v10007796mg, EUTSA_v10013888mg, EUTSA_v10016731mg.
Step 2: 2-(alpha-Hydroxyethyl)thiamine diphosphate + Enzyme N6-(lipoyl)lysine <=> [Dihydrolipoyllysine-residue acetyltransferase] S-acetyldihydrolipoyllysine + Thiamin diphosphate (R03270, EC 1.2.4.1). Catalysed by pyruvate dehydrogenase E1 component subunit alpha: EUTSA_v10007695mg, EUTSA_v10007846mg, EUTSA_v10018680mg, EUTSA_v10023514mg; pyruvate dehydrogenase E1 component subunit beta: EUTSA_v10007796mg, EUTSA_v10013888mg, EUTSA_v10016731mg.
Step 3: [Dihydrolipoyllysine-residue acetyltransferase] S-acetyldihydrolipoyllysine => Acetyl-CoA + Enzyme N6-(dihydrolipoyl)lysine. Acetyl-CoA + Enzyme N6-(dihydrolipoyl)lysine <=> CoA + [Dihydrolipoyllysine-residue acetyltransferase] S-acetyldihydrolipoyllysine (R02569, EC 2.3.1.12). Catalysed by pyruvate dehydrogenase E2 component (dihydrolipoyllysine-residue acetyltransferase): EUTSA_v10004077mg, EUTSA_v10007561mg, EUTSA_v10010192mg, EUTSA_v10011375mg, EUTSA_v10020481mg.
  Alternative to steps 1-3: Pyruvate => Acetyl-CoA. Pyruvate + CoA + NAD+ <=> Acetyl-CoA + CO2 + NADH + H+ (R00209, EC 1.2.1.104). Catalysed by pyruvate dehydrogenase E1 component subunit alpha: EUTSA_v10007695mg, EUTSA_v10007846mg, EUTSA_v10018680mg, EUTSA_v10023514mg; pyruvate dehydrogenase E1 component subunit beta: EUTSA_v10007796mg, EUTSA_v10013888mg, EUTSA_v10016731mg; dihydrolipoyl dehydrogenase: EUTSA_v10011408mg, EUTSA_v10020389mg, EUTSA_v10020551mg, EUTSA_v10024608mg; pyruvate dehydrogenase E2 component (dihydrolipoyllysine-residue acetyltransferase): EUTSA_v10004077mg, EUTSA_v10007561mg, EUTSA_v10010192mg, EUTSA_v10011375mg, EUTSA_v10020481mg.
Step 4: Enzyme N6-(dihydrolipoyl)lysine <=> Enzyme N6-(lipoyl)lysine. Enzyme N6-(dihydrolipoyl)lysine + NAD+ <=> Enzyme N6-(lipoyl)lysine + NADH + H+ (R07618, EC 1.8.1.4). Catalysed by dihydrolipoyl dehydrogenase: EUTSA_v10011408mg, EUTSA_v10020389mg, EUTSA_v10020551mg, EUTSA_v10024608mg.

Reaction sequence 2:
Step 1: Octanoyl-[acp] => [Lipoyl-carrier protein E2]-N6-octanoyl-L-lysine. Octanoyl-[acp] + Lipoyl-carrier protein E2 <=> [Lipoyl-carrier protein E2]-N6-octanoyl-L-lysine + Acyl-carrier protein (R12427, EC 2.3.1.181). Catalysed by lipoyl(octanoyl) transferase: EUTSA_v10025943mg.
Step 2: [Lipoyl-carrier protein E2]-N6-octanoyl-L-lysine => Enzyme N6-(dihydrolipoyl)lysine. [Lipoyl-carrier protein E2]-N6-octanoyl-L-lysine + [Fe-S] cluster scaffold protein carrying a [4Fe-4S]2+ cluster + 2 S-Adenosyl-L-methionine + 2 Reduced [2Fe-2S] ferredoxin + 8 H+ <=> Enzyme N6-(dihydrolipoyl)lysine + [Fe-S] cluster scaffold protein + 2 Hydrogen sulfide + 4 Fe2+ + 2 L-Methionine + 2 5'-Deoxyadenosine + 2 Oxidized [2Fe-2S] ferredoxin (R12423, EC 2.8.1.8). Catalysed by lipoyl synthase: EUTSA_v10002016mg, EUTSA_v10013747mg.
Step 3: From the substrate of step 1: Octanoyl-[acp] => [Glycine cleavage system H]-N6-octanoyl-L-lysine. Octanoyl-[acp] + Glycine cleavage system H <=> [Glycine cleavage system H]-N6-octanoyl-L-lysine + Acyl-carrier protein (R12428, EC 2.3.1.181). Catalysed by lipoyl(octanoyl) transferase: EUTSA_v10025943mg; lipoyl(octanoyl) transferase 2: EUTSA_v10009297mg.
Step 4: [Glycine cleavage system H]-N6-octanoyl-L-lysine => Dihydrolipoylprotein. [Glycine cleavage system H]-N6-octanoyl-L-lysine + [Fe-S] cluster scaffold protein carrying a [4Fe-4S]2+ cluster + 2 S-Adenosyl-L-methionine + 2 Reduced [2Fe-2S] ferredoxin + 8 H+ <=> Dihydrolipoylprotein + [Fe-S] cluster scaffold protein + 2 Hydrogen sulfide + 4 Fe2+ + 2 L-Methionine + 2 5'-Deoxyadenosine + 2 Oxidized [2Fe-2S] ferredoxin (R12424, EC 2.8.1.8). Catalysed by lipoyl synthase: EUTSA_v10002016mg, EUTSA_v10013747mg.

Reaction sequence 3:
Step 1: Glycine + Lipoylprotein <=> [Protein]-S8-aminomethyldihydrolipoyllysine + CO2 (R03425, EC 1.4.4.2). Catalysed by glycine cleavage system P protein (glycine dehydrogenase): EUTSA_v10001891mg, EUTSA_v10024257mg.
Step 2: [Protein]-S8-aminomethyldihydrolipoyllysine + Tetrahydrofolate <=> Dihydrolipoylprotein + 5,10-Methylenetetrahydrofolate + Ammonia (R04125, EC 2.1.2.10). Catalysed by glycine cleavage system T protein (aminomethyltransferase): EUTSA_v10007781mg.
Step 3: Dihydrolipoylprotein <=> Lipoylprotein. Dihydrolipoylprotein + NAD+ <=> Lipoylprotein + NADH + H+ (R03815, EC 1.8.1.4). Catalysed by dihydrolipoyl dehydrogenase: EUTSA_v10011408mg, EUTSA_v10020389mg, EUTSA_v10020551mg, EUTSA_v10024608mg.
Step 4: From the substrate of step 2: Glycine + Tetrahydrofolate => Ammonia + 5,10-Methylenetetrahydrofolate. Glycine + Tetrahydrofolate + NAD+ <=> 5,10-Methylenetetrahydrofolate + Ammonia + CO2 + NADH + H+ (R01221, EC 1.4.1.27). Catalysed by glycine cleavage system P protein (glycine dehydrogenase): EUTSA_v10001891mg, EUTSA_v10024257mg; dihydrolipoyl dehydrogenase: EUTSA_v10011408mg, EUTSA_v10020389mg, EUTSA_v10020551mg, EUTSA_v10024608mg; glycine cleavage system T protein (aminomethyltransferase): EUTSA_v10007781mg; glycine cleavage system H protein: EUTSA_v10008944mg, EUTSA_v10017333mg, EUTSA_v10017361mg.

Further reactions:
  Links Enzyme N6-(dihydrolipoyl)lysine + 2-Methylpropanoyl-CoA and [Dihydrolipoyllysine-residue (2-methylpropanoyl)transferase] S-(2-methylpropanoyl)dihydrolipoyllysine. 2-Methylpropanoyl-CoA + Enzyme N6-(dihydrolipoyl)lysine <=> CoA + [Dihydrolipoyllysine-residue (2-methylpropanoyl)transferase] S-(2-methylpropanoyl)dihydrolipoyllysine (R02662, EC 2.3.1.168). Catalysed by 2-oxoisovalerate dehydrogenase E2 component (dihydrolipoyl transacylase): EUTSA_v10020615mg.
  Links Enzyme N6-(dihydrolipoyl)lysine + (S)-2-Methylbutanoyl-CoA and [Dihydrolipoyllysine-residue (2-methylpropanoyl)transferase] S-(2-methylbutanoyl)dihydrolipoyllysine. (S)-2-Methylbutanoyl-CoA + Enzyme N6-(dihydrolipoyl)lysine <=> CoA + [Dihydrolipoyllysine-residue (2-methylpropanoyl)transferase] S-(2-methylbutanoyl)dihydrolipoyllysine (R03174, EC 2.3.1.168). Catalysed by 2-oxoisovalerate dehydrogenase E2 component (dihydrolipoyl transacylase): EUTSA_v10020615mg.
  Links Enzyme N6-(dihydrolipoyl)lysine + 3-Methylbutanoyl-CoA and [Dihydrolipoyllysine-residue (2-methylpropanoyl)transferase] S-(3-methylbutanoyl)dihydrolipoyllysine. 3-Methylbutanoyl-CoA + Enzyme N6-(dihydrolipoyl)lysine <=> CoA + [Dihydrolipoyllysine-residue (2-methylpropanoyl)transferase] S-(3-methylbutanoyl)dihydrolipoyllysine (R04097, EC 2.3.1.168). Catalysed by 2-oxoisovalerate dehydrogenase E2 component (dihydrolipoyl transacylase): EUTSA_v10020615mg.
  2-Oxoglutarate + Thiamin diphosphate => 3-Carboxy-1-hydroxypropyl-ThPP. 2-Oxoglutarate + Thiamin diphosphate <=> 3-Carboxy-1-hydroxypropyl-ThPP + CO2 (R00621, EC 1.2.4.2). Catalysed by 2-oxoglutarate dehydrogenase E1 component: EUTSA_v10003576mg, EUTSA_v10010095mg.
  3-Carboxy-1-hydroxypropyl-ThPP + Enzyme N6-(lipoyl)lysine <=> [Dihydrolipoyllysine-residue succinyltransferase] S-succinyldihydrolipoyllysine + Thiamin diphosphate (R03316, EC 1.2.4.2). Catalysed by 2-oxoglutarate dehydrogenase E1 component: EUTSA_v10003576mg, EUTSA_v10010095mg.
  Links Thiamin diphosphate + 3-Methyl-2-oxobutanoic acid and 2-Methyl-1-hydroxypropyl-ThPP. 3-Methyl-2-oxobutanoic acid + Thiamin diphosphate <=> 2-Methyl-1-hydroxypropyl-ThPP + CO2 (R07599, EC 1.2.4.4). Catalysed by 2-oxoisovalerate dehydrogenase E1 component subunit alpha: EUTSA_v10007543mg, EUTSA_v10013452mg; 2-oxoisovalerate dehydrogenase E1 component subunit beta: EUTSA_v10011610mg, EUTSA_v10021009mg.
  Links 2-Methyl-1-hydroxypropyl-ThPP + Enzyme N6-(lipoyl)lysine and Thiamin diphosphate + [Dihydrolipoyllysine-residue (2-methylpropanoyl)transferase] S-(2-methylpropanoyl)dihydrolipoyllysine. 2-Methyl-1-hydroxypropyl-ThPP + Enzyme N6-(lipoyl)lysine <=> [Dihydrolipoyllysine-residue (2-methylpropanoyl)transferase] S-(2-methylpropanoyl)dihydrolipoyllysine + Thiamin diphosphate (R07600, EC 1.2.4.4). Catalysed by 2-oxoisovalerate dehydrogenase E1 component subunit alpha: EUTSA_v10007543mg, EUTSA_v10013452mg; 2-oxoisovalerate dehydrogenase E1 component subunit beta: EUTSA_v10011610mg, EUTSA_v10021009mg.
  Links Thiamin diphosphate + 4-Methyl-2-oxopentanoate and 3-Methyl-1-hydroxybutyl-ThPP. 4-Methyl-2-oxopentanoate + Thiamin diphosphate <=> 3-Methyl-1-hydroxybutyl-ThPP + CO2 (R07601, EC 1.2.4.4). Catalysed by 2-oxoisovalerate dehydrogenase E1 component subunit alpha: EUTSA_v10007543mg, EUTSA_v10013452mg; 2-oxoisovalerate dehydrogenase E1 component subunit beta: EUTSA_v10011610mg, EUTSA_v10021009mg.
  Links 3-Methyl-1-hydroxybutyl-ThPP + Enzyme N6-(lipoyl)lysine and Thiamin diphosphate + [Dihydrolipoyllysine-residue (2-methylpropanoyl)transferase] S-(3-methylbutanoyl)dihydrolipoyllysine. 3-Methyl-1-hydroxybutyl-ThPP + Enzyme N6-(lipoyl)lysine <=> [Dihydrolipoyllysine-residue (2-methylpropanoyl)transferase] S-(3-methylbutanoyl)dihydrolipoyllysine + Thiamin diphosphate (R07602, EC 1.2.4.4). Catalysed by 2-oxoisovalerate dehydrogenase E1 component subunit alpha: EUTSA_v10007543mg, EUTSA_v10013452mg; 2-oxoisovalerate dehydrogenase E1 component subunit beta: EUTSA_v10011610mg, EUTSA_v10021009mg.
  Links Thiamin diphosphate + (S)-3-Methyl-2-oxopentanoic acid and 2-Methyl-1-hydroxybutyl-ThPP. (S)-3-Methyl-2-oxopentanoic acid + Thiamin diphosphate <=> 2-Methyl-1-hydroxybutyl-ThPP + CO2 (R07603, EC 1.2.4.4). Catalysed by 2-oxoisovalerate dehydrogenase E1 component subunit alpha: EUTSA_v10007543mg, EUTSA_v10013452mg; 2-oxoisovalerate dehydrogenase E1 component subunit beta: EUTSA_v10011610mg, EUTSA_v10021009mg.
  Links 2-Methyl-1-hydroxybutyl-ThPP + Enzyme N6-(lipoyl)lysine and Thiamin diphosphate + [Dihydrolipoyllysine-residue (2-methylpropanoyl)transferase] S-(2-methylbutanoyl)dihydrolipoyllysine. 2-Methyl-1-hydroxybutyl-ThPP + Enzyme N6-(lipoyl)lysine <=> [Dihydrolipoyllysine-residue (2-methylpropanoyl)transferase] S-(2-methylbutanoyl)dihydrolipoyllysine + Thiamin diphosphate (R07604, EC 1.2.4.4). Catalysed by 2-oxoisovalerate dehydrogenase E1 component subunit alpha: EUTSA_v10007543mg, EUTSA_v10013452mg; 2-oxoisovalerate dehydrogenase E1 component subunit beta: EUTSA_v10011610mg, EUTSA_v10021009mg.
  [Dihydrolipoyllysine-residue succinyltransferase] S-glutaryldihydrolipoyllysine => Enzyme N6-(dihydrolipoyl)lysine + Glutaryl-CoA. Glutaryl-CoA + Enzyme N6-(dihydrolipoyl)lysine <=> CoA + [Dihydrolipoyllysine-residue succinyltransferase] S-glutaryldihydrolipoyllysine (R02571, EC 2.3.1.61). Catalysed by 2-oxoglutarate dehydrogenase E2 component (dihydrolipoamide succinyltransferase): EUTSA_v10007517mg, EUTSA_v10013473mg, EUTSA_v10025546mg.
  [Dihydrolipoyllysine-residue succinyltransferase] S-succinyldihydrolipoyllysine => Succinyl-CoA + Enzyme N6-(dihydrolipoyl)lysine. Succinyl-CoA + Enzyme N6-(dihydrolipoyl)lysine <=> CoA + [Dihydrolipoyllysine-residue succinyltransferase] S-succinyldihydrolipoyllysine (R02570, EC 2.3.1.61). Catalysed by 2-oxoglutarate dehydrogenase E2 component (dihydrolipoamide succinyltransferase): EUTSA_v10007517mg, EUTSA_v10013473mg, EUTSA_v10025546mg.

Name of this pathway: Lipoic acid metabolism - Eutrema salsugineum (saltwater cress)
KEGG pathway eus00785
Class: Metabolism > Metabolism of cofactors and vitamins

Modules complete in this genome:
  Glycine cleavage system (M00621)
  Pyruvate oxidation, pyruvate => acetyl-CoA (M00307)
  Lipoic acid biosynthesis, plants and bacteria, octanoyl-ACP => dihydrolipoyl-E2/H (M00881)
  Lipoic acid biosynthesis, eukaryotes, octanoyl-ACP => dihydrolipoyl-H (M00882)
